A KEGG organism pathway
Organism: Methanobrevibacter olleyae (Prokaryotes > Archaea > Methanobacteriota > Methanobrevibacter)
Projected from a reference pathway through KEGG orthologs, so not all of it need apply to this organism.

Reaction sequence 1 (genes listed for only part of it):
Step 1: Oxaloacetate => Phosphoenolpyruvate. Reaction R00431 or R00726 or R00341. No gene is listed for this step.
Step 2: Phosphoenolpyruvate <=> 2-Phospho-D-glycerate. 2-Phospho-D-glycerate <=> Phosphoenolpyruvate + H2O (R00658, EC 4.2.1.11). Catalysed by enolase 1/2/3: YLM1_0481.
Step 3: 2-Phospho-D-glycerate <=> 3-Phospho-D-glycerate (R01518, EC 5.4.2.12). Catalysed by 2,3-bisphosphoglycerate-independent phosphoglycerate mutase: YLM1_0131, YLM1_0725.
Step 4: 3-Phospho-D-glycerate <=> 3-Phospho-D-glyceroyl phosphate. ATP + 3-Phospho-D-glycerate <=> ADP + 3-Phospho-D-glyceroyl phosphate (R01512, EC 2.7.2.3). Catalysed by phosphoglycerate kinase: YLM1_1281.
Step 5: 3-Phospho-D-glyceroyl phosphate <=> D-Glyceraldehyde 3-phosphate. D-Glyceraldehyde 3-phosphate + Orthophosphate + NAD+ <=> 3-Phospho-D-glyceroyl phosphate + NADH + H+ (R01061, EC 1.2.1.59). Catalysed by glyceraldehyde-3-phosphate dehydrogenase (NAD(P)+) (phosphorylating): YLM1_1311. Alternatively: D-Glyceraldehyde 3-phosphate + Orthophosphate + NADP+ <=> 3-Phospho-D-glyceroyl phosphate + NADPH + H+ (R01063, EC 1.2.1.59). Catalysed by glyceraldehyde-3-phosphate dehydrogenase (NAD(P)+) (phosphorylating): YLM1_1311.
Step 6: D-Glyceraldehyde 3-phosphate <=> Glycerone phosphate (R01015, EC 5.3.1.1). Catalysed by triosephosphate isomerase (TIM): YLM1_1282.
Step 7: Glycerone phosphate + D-Glyceraldehyde 3-phosphate <=> D-Fructose 1,6-bisphosphate. D-Fructose 1,6-bisphosphate <=> Glycerone phosphate + D-Glyceraldehyde 3-phosphate (R01068, EC 4.1.2.13). Catalysed by fructose 1,6-bisphosphate aldolase/phosphatase: YLM1_0170; fructose-bisphosphate aldolase / 2-amino-3,7-dideoxy-D-threo-hept-6-ulosonate synthase: YLM1_0540.
Step 8: D-Fructose 1,6-bisphosphate => D-Fructose 6-phosphate. D-Fructose 1,6-bisphosphate + H2O <=> D-Fructose 6-phosphate + Orthophosphate (R00762, EC 3.1.3.11). Catalysed by fructose 1,6-bisphosphate aldolase/phosphatase: YLM1_0170.

Further reactions:
- Pyruvate <=> Acetyl-CoA. 2 Reduced ferredoxin + Acetyl-CoA + CO2 + 2 H+ <=> 2 Oxidized ferredoxin + Pyruvate + CoA (R01196, EC 1.2.7.1, 1.2.7.11). Catalysed by pyruvate ferredoxin oxidoreductase alpha subunit: YLM1_0216; pyruvate ferredoxin oxidoreductase beta subunit: YLM1_0217; pyruvate ferredoxin oxidoreductase delta subunit: YLM1_0215; pyruvate ferredoxin oxidoreductase gamma subunit: YLM1_0214; 2-oxoglutarate/2-oxoacid ferredoxin oxidoreductase subunit alpha: YLM1_1287; 2-oxoglutarate/2-oxoacid ferredoxin oxidoreductase subunit beta: YLM1_1286.
- Enzyme N6-(dihydrolipoyl)lysine <=> Enzyme N6-(lipoyl)lysine. Enzyme N6-(dihydrolipoyl)lysine + NAD+ <=> Enzyme N6-(lipoyl)lysine + NADH + H+ (R07618, EC 1.8.1.4). Catalysed by dihydrolipoyl dehydrogenase: YLM1_0141.
- Pyruvate <=> Phosphoenolpyruvate. ATP + Pyruvate + H2O <=> AMP + Phosphoenolpyruvate + Orthophosphate (R00199, EC 2.7.9.2). Catalysed by pyruvate, water dikinase: YLM1_1353.
- Acetyl-CoA => Acetate. ATP + Acetate + CoA <=> ADP + Acetyl-CoA + Orthophosphate (R00229, EC 6.2.1.13). Catalysed by acetate---CoA ligase (ADP-forming): YLM1_1056.
- Acetate => Acetyl-CoA. ATP + Acetate + CoA <=> AMP + Diphosphate + Acetyl-CoA (R00235, EC 6.2.1.1). Catalysed by acetyl-CoA synthetase: YLM1_0935.
- Acetaldehyde <=> Acetate. Acetaldehyde + NAD+ + H2O <=> Acetate + NADH + H+ (R00710, EC 1.2.1.3). Catalysed by aldehyde dehydrogenase (NAD+): YLM1_1594.
- Ethanol <=> Acetaldehyde. Ethanol + NAD+ <=> Acetaldehyde + NADH + H+ (R00754, EC 1.1.1.1). Catalysed by alcohol dehydrogenase, propanol-preferring: YLM1_1229.
- D-Glucose 1-phosphate <=> alpha-D-Glucose 6-phosphate (R00959, EC 5.4.2.2). Catalysed by phosphomannomutase / phosphoglucomutase: YLM1_0123.

This pathway is Glycolysis / Gluconeogenesis - Methanobrevibacter olleyae.
KEGG pathway mol00010
Class: Metabolism > Carbohydrate metabolism

Glycolysis is the process of converting glucose into pyruvate and generating small amounts of ATP (energy) and NADH (reducing power). It is a central pathway that produces important precursor metabolites: six-carbon compounds of glucose-6P and fructose-6P and three-carbon compounds of glycerone-P, glyceraldehyde-3P, glycerate-3P, phosphoenolpyruvate, and pyruvate. Acetyl-CoA, another important precursor metabolite, is produced by oxidative decarboxylation of pyruvate. When the enzyme genes of this pathway are examined in completely sequenced genomes, the reaction steps of three-carbon compounds from glycerone-P to pyruvate form a conserved core module, which is found in almost all organisms and which sometimes contains operon structures in bacterial genomes. Gluconeogenesis is a synthesis pathway of glucose from noncarbohydrate precursors. It is essentially a reversal of glycolysis with minor variations of alternative paths.

Modules complete in this genome:
- Pyruvate oxidation, pyruvate => acetyl-CoA (M00307)
